Path2Models BMID000000140887: Tropane, piperidine and pyridine alkaloid biosynthesis
Organism: Monosiga brevicollis MX1
2 reactions and 2 genes.
The model assigns no subsystems; reactions are grouped by the KEGG pathway of their KEGG reaction, so a group may be only a fragment of its pathway. Arrows are two-way because the pipeline did not curate directions.

1. L-Phenylalanine:2-oxoglutarate aminotransferase, EC 2.6.1.1, 2.6.1.24, 2.6.1.42, 2.6.1.5, 2.6.1.57, 2.6.1.58, 2.6.1.60, 2.6.1.7, 2.6.1.9
   2-oxoglutarate + L-phenylalanine <=> keto-phenylpyruvate + L-glutamate  (intracellular)
   Genes: MONBRDRAFT_39309 or MONBRDRAFT_21358

2. L-phenylalanine:pyruvate aminotransferase, EC 2.6.1.58
   pyruvate + L-phenylalanine <=> keto-phenylpyruvate + L-alanine zwitterion  (intracellular)
   Genes: MONBRDRAFT_21358 or MONBRDRAFT_39309